# RNA biosynthesis > RNA polymerase II-dependent transcription > transcription initiation > TFIIa basal transcription factor heterodimer > large subunit

Organism: Chenopodium quinoa
Source: MapMan bin assignment (MapMan store resource 546)

Genes assigned to this bin (2):
- aur62001737-ra
- aur62020038-ra

Identifier: 15.3.3.1.1
Parent bin: RNA biosynthesis > RNA polymerase II-dependent transcription > transcription initiation > TFIIa basal transcription factor heterodimer
